# Virion - Human immunodeficiency virus - Myotis yumanensis (Yuma myotis)
KEGG pathway myum03260
Organism: Myotis yumanensis (Yuma myotis) (Eukaryotes > Animals > Mammals > Chiroptera)
Projected from a reference pathway through KEGG orthologs, so not all of it need apply to this organism.
Class: Genetic Information Processing > Information processing in viruses

Genes:
* 138992758: C-C chemokine receptor type 5 [K04180]
* CXCR4 (139015341): C-X-C chemokine receptor type 4 [K04189]
* CD4 (139005705): T-cell surface glycoprotein CD4 [K06454]
* 139009985: CD209 antigen-like protein C isoform X1 [K06563]
